Organism: Caproicibacter fermentans. Proteins placed by automatic annotation (unreviewed entries).

Sub-pathway: L-cysteine from L-serine
Step 1 of 2: serine O-acetyltransferase (EC 2.3.1.30). Genes: cysE (CAFE_34080, A0A6N8I3E0)
  L-serine + acetyl-CoA = O-acetyl-L-serine + CoA [RHEA:24560]
Step 2 of 2: cysteine synthase (EC 2.5.1.47). Genes: cysK1_1 (CAFE_04470, A0A6N8HVN6), cysK1_2 (CAFE_13190, A0A6N8HXP4)
  O-acetyl-L-serine + hydrogen sulfide = L-cysteine + acetate [RHEA:14829]

Pathway: L-cysteine biosynthesis (amino-acid biosynthesis) in Caproicibacter fermentans.
